MAPK signaling pathway - yeast - Pyricularia pennisetigena
KEGG pathway ppei04011
Organism: Pyricularia pennisetigena (Eukaryotes > Fungi > Ascomycetes > Sordariomycetes)
The steps and any description are KEGG's general ones. This genome's genes are matched to them by orthology.
Class: Environmental Information Processing > Signal transduction

[Interactions and regulation (reference wiring, genes placed by orthology)]
* PpBr36_01523 [CSNK1] inhibits PpBr36_05443 [STE2] and PpBr36_06041 [STE3] by phosphorylation.
* PpBr36_01894 [NEDD4] inhibits PpBr36_05443 [STE2] and PpBr36_06041 [STE3] by ubiquitination.
* PpBr36_04672 [RGA1_2] inhibits PpBr36_08704 [CDC42].
* PpBr36_08704 [CDC42] activates the complex of PpBr36_06088 [PAK1] + PpBr36_05899 [CLA4] and PpBr36_04541 [BNI1].
* PpBr36_01220 [BEM1] binds PpBr36_08704 [CDC42], the complex of PpBr36_06088 [PAK1] + PpBr36_05899 [CLA4] and PpBr36_10110 [CDC24].
* PpBr36_10110 [CDC24] activates PpBr36_08704 [CDC42].
* PpBr36_06088 [PAK1] activates PpBr36_05922 [STE11] by phosphorylation.
* PpBr36_05922 [STE11] activates PpBr36_08340 [STE7] by phosphorylation.
* PpBr36_08340 [STE7] activates PpBr36_03091 [ERK] by phosphorylation.
* PpBr36_03091 [ERK] activates PpBr36_04541 [BNI1] and PpBr36_03370 [STE12] by phosphorylation.
* PpBr36_03370 [STE12] binds PpBr36_09170 [MCM1].
* PpBr36_03576 [STE50] binds PpBr36_05922 [STE11].
* PpBr36_00888 [PTP2_3] inhibits PpBr36_03091 [ERK] by dephosphorylation.
* PpBr36_03596 [MSG5] inhibits PpBr36_03091 [ERK] by dephosphorylation.
* The complex of PpBr36_00476 [GNG] + PpBr36_03579 [GNB1] activates the complex of PpBr36_06088 [PAK1] + PpBr36_05899 [CLA4].
* PpBr36_01314 [PDPK1] activates PpBr36_04931 [PRKCA] by phosphorylation.
* PpBr36_04931 [PRKCA] activates PpBr36_08259 [BCK1] by phosphorylation.
* PpBr36_08259 [BCK1] activates PpBr36_06075 [MKK1_2] by phosphorylation.
* PpBr36_06075 [MKK1_2] activates PpBr36_03315 [MAPK7] by phosphorylation.
* PpBr36_03315 [MAPK7] activates PpBr36_00700 [RLM1] by phosphorylation.
* PpBr36_03315 [MAPK7] activates PpBr36_05853 [PAF1].
* PpBr36_03315 [MAPK7] indirectly inhibits PpBr36_03754 [MIH1].
* PpBr36_03754 [MIH1] activates the complex of PpBr36_00872 [CDC28] + PpBr36_05133 [CLB2] by dephosphorylation.
* PpBr36_05853 [PAF1] induces expression of PpBr36_08274 [1,3-beta-glucan synthase].
* PpBr36_00700 [RLM1] induces expression of PpBr36_08274 [1,3-beta-glucan synthase].
* PpBr36_00888 [PTP2_3] inhibits PpBr36_03315 [MAPK7] by dephosphorylation.
* PpBr36_03596 [MSG5] inhibits PpBr36_03315 [MAPK7] by dephosphorylation.
* PpBr36_00979 [WSC]/PpBr36_04772 [WSC] activates PpBr36_09473 [ROM1_2].
* PpBr36_09473 [ROM1_2] activates PpBr36_01814 [RHOA].
* PpBr36_01814 [RHOA] activates PpBr36_04931 [PRKCA] and PpBr36_04541 [BNI1].
* PpBr36_05982 [SAC7] inhibits PpBr36_01814 [RHOA].
* PpBr36_09525 [SHO1] activates PpBr36_08704 [CDC42].
* PpBr36_09525 [SHO1] binds PpBr36_05922 [STE11], PpBr36_03576 [STE50] and PpBr36_09602 [PBS2].
* PpBr36_08704 [CDC42] activates the complex of PpBr36_05899 [CLA4] + PpBr36_06088 [PAK1].
* PpBr36_08704 [CDC42] binds PpBr36_03576 [STE50].
* The complex of PpBr36_05899 [CLA4] + PpBr36_06088 [PAK1] activates PpBr36_05922 [STE11] by phosphorylation.
* PpBr36_05922 [STE11] activates PpBr36_09602 [PBS2] by phosphorylation.
* PpBr36_09602 [PBS2] activates PpBr36_01347 [P38] by phosphorylation.
* PpBr36_01347 [P38] inhibits PpBr36_01649 [SKO1] and PpBr36_04362 [PRMT5] by phosphorylation.
* PpBr36_01649 [SKO1] activates the complex of PpBr36_06323 [SSN6] + PpBr36_00499 [TUP1].
* PpBr36_04362 [PRMT5] inhibits PpBr36_01340 [SWE1].
* PpBr36_01340 [SWE1] inhibits the complex of PpBr36_00872 [CDC28] + PpBr36_05133 [CLB2] by phosphorylation.
* PpBr36_03157 [OPY2] binds PpBr36_03576 [STE50].
* PpBr36_01958 [SLN1] activates PpBr36_01811 [YPD1] by phosphorylation.
* PpBr36_01811 [YPD1] inhibits PpBr36_09295 [SSK1] by phosphorylation.
* PpBr36_09295 [SSK1] activates PpBr36_08965 [SSK2] by phosphorylation.
* PpBr36_08965 [SSK2] activates PpBr36_09602 [PBS2] by phosphorylation.
* PpBr36_03584 [PTC1] inhibits PpBr36_01347 [P38] by dephosphorylation.
* PpBr36_00888 [PTP2_3] inhibits PpBr36_01347 [P38] by dephosphorylation.
* PpBr36_09525 [SHO1] activates PpBr36_10110 [CDC24].
* PpBr36_08704 [CDC42] activates PpBr36_06088 [PAK1] and PpBr36_01106 [YWHAE]/PpBr36_05371 [YWHAE].
* PpBr36_01106 [YWHAE]/PpBr36_05371 [YWHAE] activates PpBr36_06088 [PAK1].
* PpBr36_03576 [STE50] activates PpBr36_05922 [STE11].
* PpBr36_03157 [OPY2] activates PpBr36_03576 [STE50].
* PpBr36_03370 [STE12] binds PpBr36_00715 [TEAD].

[Genes]
* PpBr36_05443: hypothetical protein [K11213]
* PpBr36_06041: uncharacterized protein [K04627]
* PpBr36_01523: hypothetical protein [K02218; EC 2.7.11.1]
* PpBr36_01894: hypothetical protein [K10591; EC 2.3.2.26]
* PpBr36_03579: hypothetical protein [K04536]
* PpBr36_00476: hypothetical protein [K07973]
* PpBr36_01015: hypothetical protein [K19838]
* PpBr36_10110: uncharacterized protein [K11236]
* PpBr36_08704: hypothetical protein [K04393]
* PpBr36_04672: hypothetical protein [K19839]
* PpBr36_01220: hypothetical protein [K11237]
* PpBr36_06088: uncharacterized protein [K04409; EC 2.7.11.1]
* PpBr36_05899: uncharacterized protein [K19833; EC 2.7.11.1]
* PpBr36_04541: hypothetical protein [K11238]
* PpBr36_05922: uncharacterized protein [K11228; EC 2.7.11.25]
* PpBr36_03576: hypothetical protein [K19841]
* PpBr36_08340: hypothetical protein [K11226; EC 2.7.12.2]
* PpBr36_03091: hypothetical protein [K04371; EC 2.7.11.24]
* PpBr36_00888: hypothetical protein [K19806; EC 3.1.3.48]
* PpBr36_03596: hypothetical protein [K11240; EC 3.1.3.48]
* PpBr36_03370: hypothetical protein [K11215]
* PpBr36_09170: uncharacterized protein [K12412]
* PpBr36_00872: hypothetical protein [K04563; EC 2.7.11.22]
* PpBr36_00979: hypothetical protein [K11244]
* PpBr36_04772: hypothetical protein [K11244]
* PpBr36_09473: uncharacterized protein [K19842]
* PpBr36_05402: hypothetical protein [K00888; EC 2.7.1.67]
* PpBr36_06172: uncharacterized protein [K00889; EC 2.7.1.68]
* PpBr36_01814: hypothetical protein [K04513]
* PpBr36_05982: uncharacterized protein [K19845]
* PpBr36_04931: hypothetical protein [K02677; EC 2.7.11.13]
* PpBr36_01314: hypothetical protein [K06276; EC 2.7.11.1]
* PpBr36_08259: hypothetical protein [K11229; EC 2.7.11.25]
* PpBr36_06075: uncharacterized protein [K08294; EC 2.7.12.2]
* PpBr36_03315: hypothetical protein [K04464; EC 2.7.11.24]
* PpBr36_00700: hypothetical protein [K09265]
* PpBr36_08274: hypothetical protein [K00706; EC 2.4.1.34]
* PpBr36_05853: uncharacterized protein [K15174]
* PpBr36_03754: hypothetical protein [K02555; EC 3.1.3.48]
* PpBr36_05133: hypothetical protein [K23469]
* PpBr36_09525: uncharacterized protein [K11246]
* PpBr36_03157: hypothetical protein [K19850]
* PpBr36_01958: hypothetical protein [K11231; EC 2.7.13.3]
* PpBr36_01811: hypothetical protein [K11232]
* PpBr36_09295: uncharacterized protein [K11233]
* PpBr36_08965: hypothetical protein [K11230; EC 2.7.11.25]
* PpBr36_09602: uncharacterized protein [K11227; EC 2.7.12.2]
* PpBr36_01347: hypothetical protein [K04441; EC 2.7.11.24]
* PpBr36_03584: hypothetical protein [K19704; EC 3.1.3.16]
* PpBr36_09096: hypothetical protein [K00006; EC 1.1.1.8]
* PpBr36_06031: uncharacterized protein [K03781; EC 1.11.1.6]
* PpBr36_10286: uncharacterized protein [K03781; EC 1.11.1.6]
* PpBr36_01649: hypothetical protein [K09051]
* PpBr36_06323: uncharacterized protein [K06665]
* PpBr36_00499: hypothetical protein [K06666]
* PpBr36_04362: hypothetical protein [K02516; EC 2.1.1.320]
* PpBr36_01340: hypothetical protein [K03114; EC 2.7.11.1]
* PpBr36_01106: hypothetical protein [K06630]
* PpBr36_05371: hypothetical protein [K06630]
* PpBr36_00715: hypothetical protein [K09448]
